Organism: Calidithermus roseus. Proteins placed by automatic annotation (unreviewed entries).

Sub-pathway: dimethylallyl diphosphate from (2E)-4-hydroxy-3-methylbutenyl diphosphate
Step 1 of 1: 4-hydroxy-3-methylbut-2-enyl diphosphate reductase (EC 1.17.7.4). Genes: ispH1 (Mrose_02753, A0A399EKL4)
  isopentenyl diphosphate + 2 oxidized [2Fe-2S]-[ferredoxin] + H2O = (2E)-4-hydroxy-3-methylbut-2-enyl diphosphate + 2 reduced [2Fe-2S]-[ferredoxin] + 2 H(+) [RHEA:24488]
  dimethylallyl diphosphate + 2 oxidized [2Fe-2S]-[ferredoxin] + H2O = (2E)-4-hydroxy-3-methylbut-2-enyl diphosphate + 2 reduced [2Fe-2S]-[ferredoxin] + 2 H(+) [RHEA:24825]

Pathway: dimethylallyl diphosphate biosynthesis (isoprenoid biosynthesis) in Calidithermus roseus.
